L-proline biosynthesis in Fervidobacterium gondwanense DSM 13020

Class: Amino-acid biosynthesis. Proteins placed by automatic annotation (unreviewed entries).

Sub-pathway: L-glutamate 5-semialdehyde from L-glutamate
Step 1 of 2: glutamate 5-kinase (EC 2.7.2.11). Genes: proB (SAMN02745226_00294, A0A1M7RX76)
  L-glutamate + ATP = L-glutamyl 5-phosphate + ADP [RHEA:14877]
Step 2 of 2: glutamate-5-semialdehyde dehydrogenase (EC 1.2.1.41). Genes: proA (SAMN02745226_00295, A0A1M7RX86)
  L-glutamate 5-semialdehyde + phosphate + NADP(+) = L-glutamyl 5-phosphate + NADPH + H(+) [RHEA:19541]

Sub-pathway: L-proline from L-glutamate 5-semialdehyde
Step 1 of 1: pyrroline-5-carboxylate reductase (EC 1.5.1.2). Genes: proC (SAMN02745226_00293, A0A1M7RXT5)
  L-proline + NAD(+) = (S)-1-pyrroline-5-carboxylate + NADH + 2 H(+) [RHEA:14105]
  L-proline + NADP(+) = (S)-1-pyrroline-5-carboxylate + NADPH + 2 H(+) [RHEA:14109]
